EMBL GEMs Lentzea albidocapillata NRRL B 24057: Transport, Outer Membrane Porin
Organism: Lentzea albidocapillata NRRL B 24057
58 reactions and 1 gene.
The model file names no subsystems; reactions are grouped by the subsystem or pathway that their identifiers have in BiGG, VMH, KEGG or MetaCyc, so a group may be only a fragment of its pathway.

reaction | equation | compartment | EC | gene rule | PMID
3 hydroxyphenylacetic acid transport via diffusion extracellular to periplasm | 3 Hydroxyphenylacetic acid [extracellular space] ⇌ 3 Hydroxyphenylacetic acid [periplasm] | several | - | WP_030476644.1 | -
Alpha-ketoglutarate transport via diffusion (extracellular to periplasm) | 2-Oxoglutarate [extracellular space] ⇌ 2-Oxoglutarate [periplasm] | several | - | - | -
AMP transport via diffusion (extracellular to periplasm) | AMP [extracellular space] ⇌ AMP [periplasm] | several | - | - | -
Arsenite transport via diffusion (extracellular to periplasm) | Arsenite [extracellular space] ⇌ Arsenite [periplasm] | several | - | - | -
Butanesulfonate transport via diffusion (extracellular to periplasm) | Butanesulfonate [extracellular space] ⇌ Butanesulfonate [periplasm] | several | - | - | -
Cadmium (Cd+2) transport via diffusion (extracellular to periplasm) | Cadmium [extracellular space] ⇌ Cadmium [periplasm] | several | - | - | -
Choline transport via diffusion (extracellular to periplasm) | Choline [extracellular space] ⇌ Choline [periplasm] | several | - | - | -
Cellobiose transport transport via diffusion extracellular to periplasm | Cellobiose [extracellular space] ⇌ Cellobiose [periplasm] | several | - | WP_030476644.1 | -
Cellobiose transport via permease | Cellobiose [periplasm] → Cellobiose [cytosol] | several | - | - | -
Chloride (Cl-1) transport via diffusion (extracellular to periplasm) | Chloride [extracellular space] ⇌ Chloride [periplasm] | several | - | - | -
CMP transport via diffusion (extracellular to periplasm) | CMP [extracellular space] ⇌ CMP [periplasm] | several | - | - | -
L-carnitine transport via diffusion (extracellular to periplasm) | L-Carnitine [extracellular space] ⇌ L-Carnitine [periplasm] | several | - | - | -
D-Alanine transport via diffusion (extracellular to periplasm) | D-Alanine [extracellular space] ⇌ D-Alanine [periplasm] | several | - | - | -
DAMP transport via diffusion (extracellular to periplasm) | DAMP [extracellular space] ⇌ DAMP [periplasm] | several | - | - | -
D-arabinose transport via diffusion (extracellular to periplasm) | D Arabinose [extracellular space] ⇌ D Arabinose [periplasm] | several | - | WP_030476644.1 | -
Decanoate transport via diffusion (extracellular to periplasm) | Decanoate (n-C10:0) [extracellular space] ⇌ Decanoate (n-C10:0) [periplasm] | several | - | - | -
DCMP transport via diffusion (extracellular to periplasm) | DCMP [extracellular space] ⇌ DCMP [periplasm] | several | - | - | -
DGMP transport via diffusion (extracellular to periplasm) | DGMP [extracellular space] ⇌ DGMP [periplasm] | several | - | - | -
Deoxyguanosine transport via diffusion (extracellular to periplasm) | Deoxyguanosine [extracellular space] ⇌ Deoxyguanosine [periplasm] | several | - | - | -
DTMP transport via diffusion (extracellular to periplasm) | DTMP [extracellular space] ⇌ DTMP [periplasm] | several | - | - | -
Ethanesulfonate transport via diffusion (extracellular to periplasm) | Ethanesulfonate [extracellular space] ⇌ Ethanesulfonate [periplasm] | several | - | - | -
Iron (II) transport via diffusion (extracellular to periplasm) | Fe2+ [extracellular space] ⇌ Fe2+ [periplasm] | several | - | - | -
Fumarate transport via diffusion (extracellular to periplasm) | Fumarate [extracellular space] ⇌ Fumarate [periplasm] | several | - | - | -
L-glutamine transport via diffusion (extracellular to periplasm) | L-Glutamine [extracellular space] ⇌ L-Glutamine [periplasm] | several | - | - | -
GMP transport via diffusion (extracellular to periplasm) | GMP [extracellular space] ⇌ GMP [periplasm] | several | - | - | -
Guanosine transport via diffusion (extracellular to periplasm) | Guanosine [extracellular space] ⇌ Guanosine [periplasm] | several | - | - | -
H2O transport via diffusion (extracellular to periplasm) | H2O [extracellular space] ⇌ H2O [periplasm] | several | - | none (spontaneous) | -
3-hydroxycinnamic acid transport via diffusion (extracellular to periplasm) | 3-hydroxycinnamic acid [extracellular space] ⇌ 3-hydroxycinnamic acid [periplasm] | several | - | - | -
L-histidine transport via diffusion (extracellular to periplasm) | L-Histidine [extracellular space] ⇌ L-Histidine [periplasm] | several | - | - | -
3-(3-hydroxyphenyl)propionate transport via diffusion (extracellular to periplasm) | 3-(3-hydroxy-phenyl)propionate [extracellular space] ⇌ 3-(3-hydroxy-phenyl)propionate [periplasm] | several | - | - | -
L-isoleucine transport via diffusion (extracellular to periplasm) | L-Isoleucine [extracellular space] ⇌ L-Isoleucine [periplasm] | several | - | - | -
IMP transport via diffusion (extracellular to periplasm) | IMP [extracellular space] ⇌ IMP [periplasm] | several | - | - | -
Inositol transport via diffusion (extracellular to periplasm) | Myo-Inositol [extracellular space] ⇌ Myo-Inositol [periplasm] | several | - | - | -
Isethionate transport via diffusion (extracellular to periplasm) | Isethionic acid [extracellular space] ⇌ Isethionic acid [periplasm] | several | - | - | -
Malate transport via diffusion (extracellular to periplasm) | L-Malate [extracellular space] ⇌ L-Malate [periplasm] | several | - | - | -
Melibiose transport via diffusion (extracellular to periplasm) | Melibiose [extracellular space] ⇌ Melibiose [periplasm] | several | - | - | -
Methanesulfonate transport via diffusion (extracellular to periplasm) | Methanesulfonate [extracellular space] ⇌ Methanesulfonate [periplasm] | several | - | - | -
Ammonia transport via diffusion (extracellular to periplasm) | Ammonium [extracellular space] ⇌ Ammonium [periplasm] | several | - | none (spontaneous) | -
Oxaloacetate transport via diffusion extracellular to periplasm | Oxaloacetate [extracellular space] ⇌ Oxaloacetate [periplasm] | several | 5.3.2.2 | - | -
Octanoate transport via diffusion (extracellular to periplasm) | Octanoate (n-C8:0) [extracellular space] ⇌ Octanoate (n-C8:0) [periplasm] | several | - | - | -
Orotate transport via diffusion (extracellular to periplasm) | Orotate [extracellular space] ⇌ Orotate [periplasm] | several | - | - | -
Phosphate transport via diffusion (extracellular to periplasm) | Phosphate [extracellular space] ⇌ Phosphate [periplasm] | several | - | - | -
L-Prolinylglycine transport via diffusion (extracellular to periplasm) | L-Prolinylglycine [extracellular space] ⇌ L-Prolinylglycine [periplasm] | several | - | - | -
Ribose transport via diffusion (extracellular to periplasm) | D-Ribose [extracellular space] ⇌ D-Ribose [periplasm] | several | - | - | -
Salicin transport transport via diffusion extracellular to periplasm | Salicin [extracellular space] ⇌ Salicin [periplasm] | several | - | WP_030476644.1 | -
Shikimate transport via diffusion (extracellular to periplasm) | Shikimate [extracellular space] ⇌ Shikimate [periplasm] | several | - | - | -
Sulfoaceate transport via diffusion (extracellular to periplasm) | Sulfoacetate [extracellular space] ⇌ Sulfoacetate [periplasm] | several | - | - | -
D-tartrate transport via diffusion (extracellular to periplasm) | D-tartrate [extracellular space] ⇌ D-tartrate [periplasm] | several | - | - | -
Taurine transport via diffusion (extracellular to periplasm) | Taurine [extracellular space] ⇌ Taurine [periplasm] | several | - | - | -
Thymidine transport via diffusion (extracellular to periplasm) | Thymidine [extracellular space] ⇌ Thymidine [periplasm] | several | - | - | -
L-threonine transport via diffusion (extracellular to periplasm) | L-Threonine [extracellular space] ⇌ L-Threonine [periplasm] | several | - | - | -
UMP transport via diffusion (extracellular to periplasm) | UMP [extracellular space] ⇌ UMP [periplasm] | several | - | - | -
Uracil transport via diffusion (extracellular to periplasm) | Uracil [extracellular space] ⇌ Uracil [periplasm] | several | - | - | -
L-valine transport via diffusion (extracellular to periplasm) | L-Valine [extracellular space] ⇌ L-Valine [periplasm] | several | - | - | -
XMP transport via diffusion (extracellular to periplasm) | Xanthosine 5'-phosphate [extracellular space] ⇌ Xanthosine 5'-phosphate [periplasm] | several | - | - | -
Xanthosine transport via diffusion (extracellular to periplasm) | Xanthosine [extracellular space] ⇌ Xanthosine [periplasm] | several | - | - | -
D-xylose transport via diffusion (extracellular to periplasm) | D-Xylose [extracellular space] ⇌ D-Xylose [periplasm] | several | - | - | -
Zinc (Zn+2) transport via diffusion (extracellular to periplasm) | Zinc [extracellular space] ⇌ Zinc [periplasm] | several | - | - | -